One subsystem of AGORA2 Lactobacillus mucosae LM1, a genome-scale metabolic model of Lactobacillus mucosae LM1, version 2.01: 10 reactions and 11 genes.
Reactions are grouped by the subsystem they have in other AGORA2 strains.

1. Alpha-galactosidase (EC 3.2.1.22)
   H2O + mannotriose (beta-1,4) <-> D-Galactose + Melibiose  (cytoplasm)
   Genes: g.24465.CDS.1959

2. Phosphomannomutase, EC 5.4.2.8
   D-Mannose 1-phosphate <-> D-Mannose 6-phosphate  (cytoplasm)
   Genes: g.24465.CDS.1002

3. Rhamnulose-1-phosphate aldolase, EC 4.1.2.19
   L-Rhamnulose 1-phosphate <-> Dihydroxyacetone phosphate + (S)-lactaldehyde  (cytoplasm)
   Genes: g.24465.CDS.1222

4. D-Sorbitol Dehydrogenase (D-Fructose Producing), EC 1.1.1.14, 1.1.1.15
   NAD+ + D-glucitol -> D-Fructose + H+ + NADH  (cytoplasm)
   Genes: g.24465.CDS.1244

5. Hexokinase (D-Fructose:ATP), EC 2.7.1.1, 2.7.1.4
   ATP + D-Fructose -> ADP + D-Fructose 6-phosphate + H+  (cytoplasm)

6. D-Fructose-6-phosphate D-erythrose-4-phosphate-lyase, EC 4.1.2.22
   D-Fructose 6-phosphate + phosphate -> Acetyl phosphate + D-Erythrose 4-phosphate + H2O  (cytoplasm)
   Genes: g.24465.CDS.1222

7. UTP:D-Fructose-6-Phosphate 1-Phosphotransferase
   D-Fructose 6-phosphate + UTP -> D-Fructose 1,6-bisphosphate + H+ + UDP  (cytoplasm)
   Genes: g.24465.CDS.1872 or g.24465.CDS.1140 or g.24465.CDS.328

8. Ketohexokinase, EC 2.7.1.3
   ATP + D-Fructose -> ADP + D-Fructose 1-phosphate + H+  (cytoplasm)
   Genes: g.24465.CDS.1610

9. xylose isomerase, EC 5.3.1.5
   D-glucose <-> D-Fructose  (cytoplasm)
   Genes: g.24465.CDS.1245 or g.24465.CDS.1419

10. Triokinase, EC 2.7.1.28
   ATP + D-Glyceraldehyde -> ADP + Glyceraldehyde 3-phosphate + H+  (cytoplasm)
   Genes: g.24465.CDS.146

Subsystem: Fructose and mannose metabolism